Glycosaminoglycan biosynthesis - chondroitin sulfate / dermatan sulfate - Cyphomyrmex costatus
KEGG pathway ccoa00532
Organism: Cyphomyrmex costatus (Eukaryotes > Animals > Insects > Hymenoptera)
Projected from a reference pathway through KEGG orthologs, so not all of it need apply to this organism.
Only part of this genome's gene assignments is listed here.
Class: Metabolism > Glycan biosynthesis and metabolism

Glycosaminoglycans (GAGs) are linear polysaccharide chains consisting of repeating disaccharide units and form proteglycans by covalently attaching to their core proteins. Chondroitin sulfate (CS) is a glycosaminoglycan with the disaccharide unit of beta-D-galactosamine (GalNAc) and beta-D-glucuronic acid (GlcA), and often modified with ester-linked sulfate at certain positions. Dermatan sulfate (DS) is a modified form of CS, in which a portion of D-glucuronate residues is epimerized to L-iduronates (IdoA). CS and DS are linked to serine residues in core proteins via a linkage tetrasaccharide formed by the transfer of xylose and three more residues. The assembly process of CS is initiated by transferring GalNAc residue to the linkage tetrasaccharide. The polymerization is catalyzed by bifunctional enzymes (chondroitin synthases) possessing both beta 1,3 glucuronosyltransferase and beta 1,4 N-acetylgalactosaminyltransferase activities. Chondroitin polymerization also requires the action of the chondroitin polymerizing factor. There are various O-sulfation patterns in CS and DS, where 4-O sulfation and 6-O sulfation of GalNAc and 2-O-sulfation of the uronic acids (GlcA / IdoA) are mainly found.

Glycosaminoglycan biosynthesis, linkage tetrasaccharide (module M00057, partly present):
Step 1: [Protein]-L-serine => (Xyl)1 (Ser)1. UDP-D-xylose + [Protein]-L-serine <=> UDP + G00154 (R05925, EC 2.4.2.26). Catalysed by protein xylosyltransferase: oxt (108782511).
Step 2: (Xyl)1 (Ser)1 => (Gal)1 (Xyl)1 (Ser)1. UDP-D-galactose + G00154 <=> UDP + G00155 (R05926, EC 2.4.1.133). Catalysed by xylosylprotein 4-beta-galactosyltransferase: beta4GalT7 (108771816).
Step 3: (Gal)1 (Xyl)1 (Ser)1 => (Gal)2 (Xyl)1 (Ser)1. Reaction R05927.
Step 4: (Gal)2 (Xyl)1 (Ser)1 => (Gal)2 (GlcA)1 (Xyl)1 (Ser)1. UDP-D-glucuronate + G00156 <=> UDP + G00157 (R05928, EC 2.4.1.135). Catalysed by galactosylgalactosylxylosylprotein 3-beta-glucuronosyltransferase 3: GlcAT-I (108772552).

Glycosaminoglycan biosynthesis, chondroitin sulfate backbone (module M00058, partly present):
Step 1: (Gal)2 (GlcA)1 (Xyl)1 (Ser)1 => (Gal)2 (GalNAc)1 (GlcA)1 (Xyl)1 (Ser)1. Reaction R05929.
Step 2: (Gal)2 (GalNAc)1 (GlcA)1 (Xyl)1 (Ser)1 => (Gal)2 (GalNAc)1 (GlcA)2 (Xyl)1 (Ser)1. UDP-D-glucuronate + G00158 <=> UDP + G00159 (R05931, EC 2.4.1.226). Catalysed by chondroitin polymerizing factor: Chpf (108780416); chondroitin sulfate synthase: Chsy (108783560).
Step 3: (Gal)2 (GalNAc)1 (GlcA)2 (Xyl)1 (Ser)1 => (Gal)2 (GalNAc)2 (GlcA)2 (Xyl)1 (Ser)1. UDP-N-acetyl-D-galactosamine + G00159 <=> UDP + G00160 (R05932, EC 2.4.1.175). Catalysed by chondroitin polymerizing factor: Chpf; chondroitin sulfate synthase: Chsy.
